Heme O biosynthesis in Halovibrio salipaludis

Class: Porphyrin-containing compound metabolism. Proteins placed by automatic annotation (unreviewed entries).

Sub-pathway: heme O from protoheme
Step 1 of 1: heme o synthase (EC 2.5.1.141). Genes: cyoE (CK501_02250, A0A2A2FBR6)
  heme b + (2E,6E)-farnesyl diphosphate + H2O = Fe(II)-heme o + diphosphate [RHEA:28070]
